Organism: Oncorhynchus mykiss. Proteins placed by automatic annotation (unreviewed entries).

Sub-pathway: L-serine from 3-phospho-D-glycerate
Step 1 of 3: phosphoglycerate dehydrogenase (EC 1.1.1.95). Genes: LOC110520091 (A0A8C7LXL5), phgdh (A0A8C7RW16)
  (2R)-3-phosphoglycerate + NAD(+) = 3-phosphooxypyruvate + NADH + H(+) [RHEA:12641]
Step 2 of 3: phosphoserine transaminase (EC 2.6.1.52). Genes: psat1 (A0A8C7NFZ5)
  O-phospho-L-serine + 2-oxoglutarate = 3-phosphooxypyruvate + L-glutamate [RHEA:14329]
  4-(phosphooxy)-L-threonine + 2-oxoglutarate = (R)-3-hydroxy-2-oxo-4-phosphooxybutanoate + L-glutamate [RHEA:16573]
Step 3 of 3: phosphoserine phosphatase (EC 3.1.3.3). Genes: ENSOMYG00000066074.1 (A0A060W382)
  O-phospho-L-serine + H2O = L-serine + phosphate [RHEA:21208]
  O-phospho-D-serine + H2O = D-serine + phosphate [RHEA:24873]
Step 3 of 3: phosphoserine phosphatase (EC 3.1.3.3). Genes: ENSOMYG00000031092.2 (A0A8C7SJR2), ENSOMYG00000066074.1 (A0A8C7WAW0)
  O-phospho-D-serine + H2O = D-serine + phosphate [RHEA:24873]
  O-phospho-L-serine + H2O = L-serine + phosphate [RHEA:21208]

Pathway: L-serine biosynthesis (amino-acid biosynthesis) in Oncorhynchus mykiss.
